# Protein homeostasis > ubiquitin-proteasome system > 26S proteasome > 19S regulatory particle > non-ATPase components > regulatory component RPN5

Organism: Prasinoderma coloniale
Source: MapMan bin assignment (PLAZA 5.0)

Genes assigned to this bin (1):
- PRCOL_00002378

Identifier: 19.2.5.2.2.4
Parent bin: Protein homeostasis > ubiquitin-proteasome system > 26S proteasome > 19S regulatory particle > non-ATPase components
